AGORA2 Dorea formicigenerans ERR2230157: Purine catabolism
Organism: Dorea formicigenerans ERR2230157
14 reactions and 11 genes.

- 5-amino-1-(5-phospho-D-ribosyl)imidazole-4-carboxylate + H+ -> 5-amino-1-(5-phospho-D-ribosyl)imidazole + CO2 in the cytosol. 5aizc decarboxylase (EC 4.1.1.21), encoded by (unknown gene and ERR2230157.contigs.RAST.CDS.505) or ERR2230157.contigs.RAST.CDS.505. MetaNetX MNXR81638.
- Adenosine + H2O + H+ -> Inosine + Ammonium in the cytosol. Adenosine Deaminase (EC 3.5.4.4), encoded by ERR2230157.contigs.RAST.CDS.2246. Rhea 24411; KEGG R01560; MetaNetX MNXR95432.
- Inosine + phosphate <-> Hypoxanthine + alpha-D-Ribose 1-phosphate in the cytosol. Purine-Nucleoside Phosphorylase (Inosine) (EC 2.4.2.1, 2.4.2.15), encoded by ERR2230157.contigs.RAST.CDS.3354. Rhea 27649; KEGG R01863; MetaNetX MNXR103347.
- Deoxyinosine + phosphate <-> 2-Deoxy-D-ribose 1-phosphate + Hypoxanthine in the cytosol. Purine-Nucleoside Phosphorylase (Deoxyinosine) (EC 2.4.2.1, 2.4.2.4), encoded by ERR2230157.contigs.RAST.CDS.3354. Rhea 27753; KEGG R02748; MetaNetX MNXR103348.
- 2-deoxyadenosine + phosphate <-> 2-Deoxy-D-ribose 1-phosphate + Adenine in the cytosol. Purine-Nucleoside Phosphorylase (Deoxyadenosine) (EC 2.4.2.1), encoded by ERR2230157.contigs.RAST.CDS.3354. Rhea 27745; KEGG R02557; MetaNetX MNXR103344.
- Deoxyguanosine + phosphate <-> 2-Deoxy-D-ribose 1-phosphate + Guanine in the cytosol. Purine-Nucleoside Phosphorylase (Deoxyguanosine) (EC 2.4.2.1, 2.4.2.4), encoded by ERR2230157.contigs.RAST.CDS.3354. Rhea 27741; KEGG R01969; MetaNetX MNXR103346.
- Guanosine + phosphate <-> Guanine + alpha-D-Ribose 1-phosphate in the cytosol. Purine-Nucleoside Phosphorylase (Guanosine) (EC 2.4.2.1, 2.4.2.15), encoded by ERR2230157.contigs.RAST.CDS.3354. Rhea 13236; KEGG R02147; MetaNetX MNXR103345.
- Adenosine + H2O -> Adenine + D-ribose in the cytosol. adenosine hydrolase (EC 3.2.2.8), encoded by ERR2230157.contigs.RAST.CDS.2553. MetaNetX MNXR68287.
- Allantoin + H2O -> allantoate + H+ in the cytosol. allantoinase (EC 3.5.2.5), encoded by ERR2230157.contigs.RAST.CDS.1211. MetaNetX MNXR81659.
- H2O + IMP -> Inosine + phosphate in the cytosol. 5-Nucleotidase (IMP) (EC 3.1.3.5, 3.1.3.99), encoded by ERR2230157.contigs.RAST.CDS.1928. Rhea 27721; KEGG R01126; MetaNetX MNXR102030.
- NAD+ + (-)-Ureidoglycolate -> H+ + NADH + Oxalureate in the cytosol. ureidoglycolate dehydrogenase (EC 1.1.1.154), encoded by ERR2230157.contigs.RAST.CDS.1207. MetaNetX MNXR5296.
- NADP+ + (-)-Ureidoglycolate <-> H+ + NADPH + Oxalureate in the cytosol. (S)-urdglyc[c]:nad[c]P+ oxidoreductase (EC 1.1.1.154), encoded by ERR2230157.contigs.RAST.CDS.1207. MetaNetX MNXR6856.
- 5-Phospho-alpha-D-ribose 1-diphosphate + Xanthine -> Diphosphate + Xanthosine 5-phosphate in the cytosol. xanthine phosphoribosyltransferase (EC 2.4.2.22, 2.4.2.8), encoded by ERR2230157.contigs.RAST.CDS.680 or ERR2230157.contigs.RAST.CDS.2507. KEGG R02142; MetaNetX MNXR105243.
- H2O + NAD+ + Xanthine -> H+ + NADH + Urate in the cytosol. Xanthine:NAD+ Oxidoreductase (EC 1.17.1.4), encoded by ERR2230157.contigs.RAST.CDS.3363 and ERR2230157.contigs.RAST.CDS.3364 and unknown gene. MetaNetX MNXR5348.

Genes: ERR2230157.contigs.RAST.CDS.505, ERR2230157.contigs.RAST.CDS.2246, ERR2230157.contigs.RAST.CDS.2553, ERR2230157.contigs.RAST.CDS.1211, ERR2230157.contigs.RAST.CDS.1928, ERR2230157.contigs.RAST.CDS.3354, ERR2230157.contigs.RAST.CDS.1207, ERR2230157.contigs.RAST.CDS.680, ERR2230157.contigs.RAST.CDS.2507, ERR2230157.contigs.RAST.CDS.3363, ERR2230157.contigs.RAST.CDS.3364